Organism: Niveibacterium microcysteis HC41, genome GCF_017161445.1 (Betaproteobacteria); 2 of 3 orthologous groups of one pathway present.

- LipA, Lipoate synthase (COG0320; EC 2.8.1.8): JY500_RS18810 (WP_172203376.1, 316 aa)
- LipB, Lipoate-protein ligase B (COG0321; EC 2.3.1.181): JY500_RS18805 (WP_206254152.1, 216 aa)
Not found in this genome: LplA (COG0095)

Pathway or system: Lipoate biosynthesis.
